Biosynthesis of unsaturated fatty acids - Xanthomonas rydalmerensis
KEGG pathway xry01040
Organism: Xanthomonas rydalmerensis (Prokaryotes > Bacteria > other Gammaproteobacteria > Xanthomonas)
Genes are placed on KEGG's reference pathway by orthology. The organism may not use every step.
Only part of this genome's gene assignments is listed here.
Class: Metabolism > Lipid metabolism

## Reactions
- Palmitoyl-CoA => Hexadecanoic acid. Palmitoyl-CoA + H2O <=> CoA + Hexadecanoic acid (R01274, EC 3.1.2.2, 3.1.2.20, 3.1.2.-). Catalysed by acyl-CoA thioesterase I: QN244_17365; acyl-CoA thioesterase II: tesB (QN244_15365).
- Stearoyl-CoA => Oleoyl-CoA. Stearoyl-CoA + 2 Ferrocytochrome b5 + Oxygen + 2 H+ <=> Oleoyl-CoA + 2 Ferricytochrome b5 + 2 H2O (R02222, EC 1.14.19.1). Catalysed by stearoyl-CoA desaturase (Delta-9 desaturase): QN244_14540, QN244_21420.
- Links Stearoyl-CoA and Oleoyl-CoA. Stearoyl-CoA + NADPH + H+ + Oxygen <=> Oleoyl-CoA + NADP+ + 2 H2O (R12048, EC 1.14.19.-). Catalysed by NADPH-dependent stearoyl-CoA 9-desaturase: QN244_03630.
- Palmitoyl-CoA => Palmitoleoyl-CoA. Palmitoyl-CoA + 2 Ferrocytochrome b5 + Oxygen + 2 H+ <=> Palmitoleoyl-CoA + 2 Ferricytochrome b5 + 2 H2O (R12173, EC 1.14.19.1). Catalysed by stearoyl-CoA desaturase (Delta-9 desaturase): QN244_14540, QN244_21420.
